L-asparagine biosynthesis in Pardalotus punctatus

Class: Amino-acid biosynthesis. Proteins placed by automatic annotation (unreviewed entries).

Sub-pathway: L-asparagine from L-aspartate (L-Gln route)
Step 1 of 1: asparagine synthase (glutamine-hydrolyzing) (EC 6.3.5.4). Genes: Asns (PARPUN_R06902, A0A7L3IJ52)
  L-aspartate + L-glutamine + ATP + H2O = L-asparagine + L-glutamate + AMP + diphosphate + H(+) [RHEA:12228]
